HIPK1: predicted functional interactions
Reactome functional interaction network. Organism: Homo sapiens.

- HIPK1 has a predicted functional interaction (classifier score) with CDK11A (0.89), HIPK2 (0.90), HIPK3 (0.93), MDM2 (0.91), WNK3 (0.88).